Organism: Caenorhabditis elegans

Inferred computationally, by protein orthology, from the curated human pathway; names of forms and residue numbers follow that pathway's proteins.

Steps:

Reaction 1: LYPLA2 hydrolyses PALM-C3,4-GAP43
PALM-C3,4-GAP43 (F39H12.3) [plasma membrane] + 2 H2O [cytosol] → GAP43 (F39H12.3) [plasma membrane] + 2 PALM [cytosol]
Enzyme or catalyst: ath-1 [cytosol], palmitoyl-(protein) hydrolase activity (EC 3.1.2.22)
Where:
  PALM-C3,4-GAP43 (F39H12.3): with S-palmitoyl-L-cysteine at 3, S-palmitoyl-L-cysteine at 4
  PALM = hexadecanoate
References, PMID: 14978216, 21152083

Genes (sub-pathways included) (32): F39H12.3, apa-2, apb-1, aps-2, ath-1, ced-10, chc-1, clic-1, dpy-23, dyn-1, egl-15, erm-1, ina-1, kin-10, kin-3, lad-2, let-23, max-2, mek-2, mek-5, mpk-1, pak-1, pat-2, pat-3, rig-5, sax-3, sax-7, src-1, ttn-1, unc-57, vav-1, wrk-1

These steps make up the pathway: L1CAM interactions
Reactome R-CEL-373760

Part of: Axon guidance
Contains the pathways:
- Neurofascin interactions
- Recycling pathway of L1
- Signal transduction by L1

References, PMID: 9211984, 19356150, 14709786, 18760361, 17189949